Pathway: Citrate cycle (TCA cycle) - Streptomyces cyanogenus
KEGG pathway scyg00020
Organism: Streptomyces cyanogenus (Prokaryotes > Bacteria > Actinomycetota > Streptomyces)
Derived from the reference map by orthology, which does not show that the pathway is active here.
Class: Metabolism > Carbohydrate metabolism

Citrate cycle (TCA cycle, Krebs cycle) (module M00009, complete in this genome):
(1) Acetyl-CoA + Oxaloacetate <=> Citrate. Citrate + CoA <=> Acetyl-CoA + H2O + Oxaloacetate (R00351, EC 2.3.3.1). Catalysed by citrate synthase: gltA2 (S1361_15020), citA1 (S1361_17830), citZ (S1361_28955), citA2 (S1361_28960).
(2) Citrate <=> Isocitrate. Citrate <=> cis-Aconitate + H2O (R01325, EC 4.2.1.3). Catalysed by aconitate hydratase A / 2-methylisocitrate dehydratase: acnA (S1361_30035). Then: Isocitrate <=> cis-Aconitate + H2O (R01900, EC 4.2.1.3). Catalysed by aconitate hydratase A / 2-methylisocitrate dehydratase: acnA. Alternatively: Citrate <=> Isocitrate (R01324, EC 4.2.1.3). Catalysed by aconitate hydratase A / 2-methylisocitrate dehydratase: acnA.
(3) Isocitrate => 2-Oxoglutarate. Isocitrate + NADP+ <=> Oxalosuccinate + NADPH + H+ (R01899, EC 1.1.1.42). Catalysed by isocitrate dehydrogenase: icd (S1361_33825). Then: Oxalosuccinate <=> 2-Oxoglutarate + CO2 (R00268, EC 1.1.1.42). Catalysed by isocitrate dehydrogenase: icd. Alternatively: Isocitrate + NADP+ <=> 2-Oxoglutarate + CO2 + NADPH + H+ (R00267, EC 1.1.1.42). Catalysed by isocitrate dehydrogenase: icd.
(4) 2-Oxoglutarate + Enzyme N6-(lipoyl)lysine => [Dihydrolipoyllysine-residue succinyltransferase] S-succinyldihydrolipoyllysine. 2-Oxoglutarate + Thiamin diphosphate <=> 3-Carboxy-1-hydroxypropyl-ThPP + CO2 (R00621, EC 1.2.4.2). Catalysed by multifunctional 2-oxoglutarate metabolism enzyme: kgd (S1361_26110). Then: 3-Carboxy-1-hydroxypropyl-ThPP + Enzyme N6-(lipoyl)lysine <=> [Dihydrolipoyllysine-residue succinyltransferase] S-succinyldihydrolipoyllysine + Thiamin diphosphate (R03316, EC 1.2.4.2). Catalysed by multifunctional 2-oxoglutarate metabolism enzyme: kgd. Alternatively: 2-Oxoglutarate + Enzyme N6-(lipoyl)lysine <=> [Dihydrolipoyllysine-residue succinyltransferase] S-succinyldihydrolipoyllysine + CO2 (R01700, EC 1.2.4.2). Catalysed by multifunctional 2-oxoglutarate metabolism enzyme: kgd.
(5) [Dihydrolipoyllysine-residue succinyltransferase] S-succinyldihydrolipoyllysine <=> Succinyl-CoA + Enzyme N6-(dihydrolipoyl)lysine. Succinyl-CoA + Enzyme N6-(dihydrolipoyl)lysine <=> CoA + [Dihydrolipoyllysine-residue succinyltransferase] S-succinyldihydrolipoyllysine (R02570, EC 2.3.1.61). Catalysed by multifunctional 2-oxoglutarate metabolism enzyme: kgd.
(6) Enzyme N6-(dihydrolipoyl)lysine <=> Enzyme N6-(lipoyl)lysine. Enzyme N6-(dihydrolipoyl)lysine + NAD+ <=> Enzyme N6-(lipoyl)lysine + NADH + H+ (R07618, EC 1.8.1.4). Catalysed by dihydrolipoyl dehydrogenase: pdhD (S1361_11965), lpd (S1361_30465).
  Alternative to steps 4-5: 2-Oxoglutarate <=> Succinyl-CoA. 2 Reduced ferredoxin + Succinyl-CoA + CO2 + 2 H+ <=> 2 Oxidized ferredoxin + 2-Oxoglutarate + CoA (R01197, EC 1.2.7.11, 1.2.7.3). Catalysed by 2-oxoglutarate/2-oxoacid ferredoxin oxidoreductase subunit alpha: korA (S1361_23110); 2-oxoglutarate/2-oxoacid ferredoxin oxidoreductase subunit beta: korB (S1361_23105).
(7) Succinyl-CoA <=> Succinate. ATP + Succinate + CoA <=> ADP + Orthophosphate + Succinyl-CoA (R00405, EC 6.2.1.5). Catalysed by succinyl-CoA synthetase alpha subunit: sucD (S1361_23995); succinyl-CoA synthetase beta subunit: sucC (S1361_23990).
(8) Succinate <=> Fumarate. Quinone + Succinate <=> Hydroquinone + Fumarate (R02164, EC 1.3.5.1). Catalysed by succinate dehydrogenase flavoprotein subunit: sdhA (S1361_24235), frdA1 (S1361_25215), frdA2 (S1361_34655); succinate dehydrogenase iron-sulfur subunit: sdhB1 (S1361_24230), sdhB2 (S1361_25210), frdB (S1361_34660); succinate dehydrogenase cytochrome b subunit: S1361_24245, S1361_34650; succinate dehydrogenase membrane anchor subunit: S1361_24240.
(9) Fumarate <=> (S)-Malate. (S)-Malate <=> Fumarate + H2O (R01082, EC 4.2.1.2). Catalysed by fumarate hydratase, class I: fumB (S1361_25080); fumarate hydratase, class II: fumC (S1361_25075).
(10) (S)-Malate <=> Oxaloacetate. (S)-Malate + NAD+ <=> Oxaloacetate + NADH + H+ (R00342, EC 1.1.1.37). Catalysed by malate dehydrogenase: mdh (S1361_24055).

Pyruvate oxidation, pyruvate => acetyl-CoA (module M00307, complete in this genome):
(1) Pyruvate + Thiamin diphosphate => 2-(alpha-Hydroxyethyl)thiamine diphosphate. Pyruvate + Thiamin diphosphate <=> 2-(alpha-Hydroxyethyl)thiamine diphosphate + CO2 (R00014, EC 1.2.4.1). Catalysed by pyruvate dehydrogenase E1 component: aceE1 (S1361_11980), aceE2 (S1361_13170).
(2) 2-(alpha-Hydroxyethyl)thiamine diphosphate + Enzyme N6-(lipoyl)lysine <=> [Dihydrolipoyllysine-residue acetyltransferase] S-acetyldihydrolipoyllysine + Thiamin diphosphate (R03270, EC 1.2.4.1). Catalysed by pyruvate dehydrogenase E1 component: aceE1, aceE2.
(3) [Dihydrolipoyllysine-residue acetyltransferase] S-acetyldihydrolipoyllysine <=> Acetyl-CoA + Enzyme N6-(dihydrolipoyl)lysine. Acetyl-CoA + Enzyme N6-(dihydrolipoyl)lysine <=> CoA + [Dihydrolipoyllysine-residue acetyltransferase] S-acetyldihydrolipoyllysine (R02569, EC 2.3.1.12). Catalysed by pyruvate dehydrogenase E2 component (dihydrolipoyllysine-residue acetyltransferase): dlaT (S1361_11970).
  Alternative to steps 1-3: Pyruvate => Acetyl-CoA. Pyruvate + CoA + NAD+ <=> Acetyl-CoA + CO2 + NADH + H+ (R00209, EC 1.2.1.104). Catalysed by pyruvate dehydrogenase E1 component: aceE1, aceE2; dihydrolipoyl dehydrogenase: pdhD, lpd; pyruvate dehydrogenase E2 component (dihydrolipoyllysine-residue acetyltransferase): dlaT. Alternatively: 2 Reduced ferredoxin + Acetyl-CoA + CO2 + 2 H+ <=> 2 Oxidized ferredoxin + Pyruvate + CoA (R01196, EC 1.2.7.11). Catalysed by 2-oxoglutarate/2-oxoacid ferredoxin oxidoreductase subunit alpha: korA; 2-oxoglutarate/2-oxoacid ferredoxin oxidoreductase subunit beta: korB.
(4) Enzyme N6-(dihydrolipoyl)lysine <=> Enzyme N6-(lipoyl)lysine. Reaction R07618 (pdhD, lpd), as in step 6 of module M00009.

Further reactions:
  Oxaloacetate => Phosphoenolpyruvate. GTP + Oxaloacetate <=> GDP + Phosphoenolpyruvate + CO2 (R00431, EC 4.1.1.32). Catalysed by phosphoenolpyruvate carboxykinase (GTP): pckG (S1361_24790).
  Oxaloacetate => Phosphoenolpyruvate. ITP + Oxaloacetate <=> IDP + Phosphoenolpyruvate + CO2 (R00726, EC 4.1.1.32). Catalysed by phosphoenolpyruvate carboxykinase (GTP): pckG.
  Pyruvate => Oxaloacetate. ATP + Pyruvate + HCO3- <=> ADP + Orthophosphate + Oxaloacetate (R00344, EC 6.4.1.1). Catalysed by pyruvate carboxylase: cfiB (S1361_35920).

Modules complete in this genome:
  Citrate cycle, first carbon oxidation, oxaloacetate => 2-oxoglutarate (M00010)
  Citrate cycle, second carbon oxidation, 2-oxoglutarate => oxaloacetate (M00011)
  Gluconeogenesis, oxaloacetate => fructose-6P (M00003)
  Citrate cycle (TCA cycle, Krebs cycle) (M00009)
  Pyruvate oxidation, pyruvate => acetyl-CoA (M00307)
